Organism: Endobacterium cereale. Proteins placed by automatic annotation (unreviewed entries).

Sub-pathway: L-homocysteine from O-succinyl-L-homoserine
Step 1 of 1. Genes: metZ (GAO09_05275, A0A6A8A3I6)
  O-succinyl-L-homoserine + hydrogen sulfide = L-homocysteine + succinate [RHEA:27826]

Sub-pathway: L-homoserine from L-aspartate
Step 1 of 3: aspartate kinase (EC 2.7.2.4). Genes: GAO09_17180 (A0A6A8AG51)
  L-aspartate + ATP = 4-phospho-L-aspartate + ADP [RHEA:23776]
Step 2 of 3: aspartate-semialdehyde dehydrogenase (EC 1.2.1.11). Genes: asd (GAO09_07925, A0A6A8A459)
  L-aspartate 4-semialdehyde + phosphate + NADP(+) = 4-phospho-L-aspartate + NADPH + H(+) [RHEA:24284]

Sub-pathway: L-methionine from L-homocysteine (MetH route)
Step 1 of 1: methionine synthase (EC 2.1.1.13). Genes: metH (GAO09_13965, A0A6A8AEG8)
  (6S)-5-methyl-5,6,7,8-tetrahydrofolate + L-homocysteine = (6S)-5,6,7,8-tetrahydrofolate + L-methionine [RHEA:11172]

Sub-pathway: O-acetyl-L-homoserine from L-homoserine
Step 1 of 1: homoserine O-acetyltransferase (EC 2.3.1.31). Genes: metAA (GAO09_18235, A0A6A8AB62)
  L-homoserine + acetyl-CoA = O-acetyl-L-homoserine + CoA [RHEA:13701]

Not placed at a step:
Other members. Genes: GAO09_03635 (A0A6A8A6B8), GAO09_25315 (A0A6A8AHW7)

Pathway: L-methionine biosynthesis via de novo pathway (amino-acid biosynthesis) in Endobacterium cereale.
